Organism: Ruegeria intermedia. Proteins placed by automatic annotation (unreviewed entries).

Other members. Genes: lspA (SAMN05444279_101303, A0A1M4SW11)

Pathway: lipoprotein biosynthesis (signal peptide cleavage) (protein modification) in Ruegeria intermedia.
